# Alanine, aspartate and glutamate metabolism - Polynucleobacter wuianus
KEGG pathway pwu00250
Organism: Polynucleobacter wuianus (Prokaryotes > Bacteria > Betaproteobacteria > Polynucleobacter)
Derived from the reference map by orthology, which does not show that the pathway is active here.
Class: Metabolism > Amino acid metabolism

Reactions
Succinate semialdehyde => Succinate. Succinate semialdehyde + NAD+ + H2O <=> Succinate + NADH + H+ (R00713, EC 1.2.1.16). Catalysed by succinate-semialdehyde dehydrogenase / glutarate-semialdehyde dehydrogenase: gabD (A8O14_01405).
Succinate semialdehyde => Succinate. Succinate semialdehyde + NADP+ + H2O <=> Succinate + NADPH + H+ (R00714, EC 1.2.1.16, 1.2.1.79). Catalysed by succinate-semialdehyde dehydrogenase / glutarate-semialdehyde dehydrogenase: gabD.
L-Glutamate <=> Ammonia + 2-Oxoglutarate. L-Glutamate + NADP+ + H2O <=> 2-Oxoglutarate + Ammonia + NADPH + H+ (R00248, EC 1.4.1.13). Catalysed by glutamate synthase (NADPH) large chain: A8O14_00510; glutamate synthase (NADPH) small chain: gltD (A8O14_00515).
L-Glutamine + 2-Oxoglutarate => L-Glutamate. 2 L-Glutamate + NADP+ <=> L-Glutamine + 2-Oxoglutarate + NADPH + H+ (R00114, EC 1.4.1.13). Catalysed by glutamate synthase (NADPH) large chain: A8O14_00510; glutamate synthase (NADPH) small chain: gltD.
L-Glutamine => Ammonia + L-Glutamate. L-Glutamine + H2O <=> L-Glutamate + Ammonia (R00256, EC 6.3.5.5). Catalysed by carbamoyl-phosphate synthase large subunit: A8O14_04890; carbamoyl-phosphate synthase small subunit: A8O14_04885.
L-Glutamine => Carbamoyl phosphate. 2 ATP + L-Glutamine + HCO3- + H2O <=> 2 ADP + Orthophosphate + L-Glutamate + Carbamoyl phosphate (R00575, EC 6.3.5.5). Catalysed by carbamoyl-phosphate synthase large subunit: A8O14_04890; carbamoyl-phosphate synthase small subunit: A8O14_04885.
L-Glutamine => D-Glucosamine 6-phosphate. L-Glutamine + D-Fructose 6-phosphate <=> L-Glutamate + D-Glucosamine 6-phosphate (R00768, EC 2.6.1.16). Catalysed by glutamine---fructose-6-phosphate transaminase (isomerizing): A8O14_11065.
L-Glutamine => 5-Phosphoribosylamine. 5-Phosphoribosylamine + Diphosphate + L-Glutamate <=> L-Glutamine + 5-Phospho-alpha-D-ribose 1-diphosphate + H2O (R01072, EC 2.4.2.14). Catalysed by amidophosphoribosyltransferase: A8O14_04395.
L-Alanine <=> Pyruvate. L-Alanine + 2-Oxoglutarate <=> Pyruvate + L-Glutamate (R00258, EC 2.6.1.2). Catalysed by alanine-synthesizing transaminase: A8O14_02215.
Pyruvate => L-Alanine. L-Alanine + NAD+ + H2O <=> Pyruvate + Ammonia + NADH + H+ (R00396, EC 1.4.1.1). Catalysed by alanine dehydrogenase: A8O14_07125.
L-Alanine => Pyruvate. L-Alanine + Glyoxylate <=> Pyruvate + Glycine (R00369, EC 2.6.1.44). Catalysed by alanine-glyoxylate transaminase / serine-glyoxylate transaminase / serine-pyruvate transaminase: A8O14_07430.
L-Aspartate => Oxaloacetate. L-Aspartate + H2O + Oxygen <=> Oxaloacetate + Ammonia + Hydrogen peroxide (R00357, EC 1.4.3.16). Catalysed by L-aspartate oxidase: A8O14_06250.
L-Asparagine => L-Aspartate. L-Asparagine + H2O <=> L-Aspartate + Ammonia (R00485, EC 3.5.1.1). Catalysed by L-asparaginase: A8O14_02130.
L-Aspartate => Fumarate. L-Aspartate <=> Fumarate + Ammonia (R00490, EC 4.3.1.1). Catalysed by aspartate ammonia-lyase: A8O14_09695.
L-Aspartate => N6-(1,2-Dicarboxyethyl)-AMP. GTP + IMP + L-Aspartate <=> GDP + Orthophosphate + N6-(1,2-Dicarboxyethyl)-AMP (R01135, EC 6.3.4.4). Catalysed by adenylosuccinate synthase: A8O14_03985.
N6-(1,2-Dicarboxyethyl)-AMP => Fumarate. N6-(1,2-Dicarboxyethyl)-AMP <=> Fumarate + AMP (R01083, EC 4.3.2.2). Catalysed by adenylosuccinate lyase: A8O14_09950.
L-Aspartate => N-Carbamoyl-L-aspartate. Carbamoyl phosphate + L-Aspartate <=> Orthophosphate + N-Carbamoyl-L-aspartate (R01397, EC 2.1.3.2). Catalysed by aspartate carbamoyltransferase catalytic subunit: A8O14_01320.
L-Aspartate => N-(L-Arginino)succinate. ATP + L-Citrulline + L-Aspartate <=> AMP + Diphosphate + N-(L-Arginino)succinate (R01954, EC 6.3.4.5). Catalysed by argininosuccinate synthase: A8O14_09745.
N-(L-Arginino)succinate => Fumarate. N-(L-Arginino)succinate <=> Fumarate + L-Arginine (R01086, EC 4.3.2.1). Catalysed by argininosuccinate lyase: A8O14_07180.
